Pathway: Monobactam biosynthesis - Rhodococcus rhodochrous
KEGG pathway rrt00261
Organism: Rhodococcus rhodochrous (Prokaryotes > Bacteria > Actinomycetota > Rhodococcus)
Projected from a reference pathway through KEGG orthologs, so not all of it need apply to this organism.
Class: Metabolism > Biosynthesis of other secondary metabolites

Monobactams are beta-lactam antibiotics containing a monocyclic beta-lactam nucleus, which is structurally different from penicillin and cephalosporin core structures with another fused ring. This diagram shows biosynthesis of nocardicin A, a naturally occurring monobactam, via the pentapeptide formed by condensation of L-4-hydroxyphenylglycine (L-pHPG), L-arginine and L-serine. Other naturally occurring monobactams are also shown but the biosynthetic pathway is not yet fully characterized. Sulfazecin and other 3-aminomonobactamic acid derivatives are derived from serine or threonine, and tabtoxinine-beta-lactam is a phytotoxin. Aztreonam, a synthetic monobactam originally isolated as SQ 26,180 from Chromobacterium violaceum, is the first clinically used monobactam.

## Reactions
  L-4-Hydroxyphenylglycine + L-Arginine + L-Serine => Nocardicin G. 5 ATP + 3 L-4-Hydroxyphenylglycine + L-Arginine + L-Serine + H2O <=> 5 AMP + 5 Diphosphate + Nocardicin G + L-4-Hydroxyphenylglycyl-L-arginine (R10880). Catalysed by MbtH protein: mbtH (4535765_00701).
  L-Aspartate => 4-Phospho-L-aspartate. ATP + L-Aspartate <=> ADP + 4-Phospho-L-aspartate (R00480, EC 2.7.2.4). Catalysed by aspartate kinase: lysC (4535765_00440).
  Sulfate => Adenylyl sulfate. ATP + Sulfate <=> Diphosphate + Adenylyl sulfate (R00529, EC 2.7.7.4). Catalysed by bifunctional enzyme CysN/CysC: cysNC_1 (4535765_01671); sulfate adenylyltransferase subunit 1: cysNC_2 (4535765_03116); sulfate adenylyltransferase subunit 2: cysD_1 (4535765_01670), cysD_2 (4535765_03115).
  Pyruvate + L-Aspartate 4-semialdehyde => (2S,4S)-4-Hydroxy-2,3,4,5-tetrahydrodipicolinate. L-Aspartate 4-semialdehyde + Pyruvate <=> (2S,4S)-4-Hydroxy-2,3,4,5-tetrahydrodipicolinate + H2O (R10147, EC 4.3.3.7). Catalysed by 4-hydroxy-tetrahydrodipicolinate synthase: dapA3 (4535765_01999).
  (2S,4S)-4-Hydroxy-2,3,4,5-tetrahydrodipicolinate => 2,3,4,5-Tetrahydrodipicolinate. 2,3,4,5-Tetrahydrodipicolinate + NAD+ + H2O <=> (2S,4S)-4-Hydroxy-2,3,4,5-tetrahydrodipicolinate + NADH + H+ (R04198, EC 1.17.1.8). Catalysed by 4-hydroxy-tetrahydrodipicolinate reductase: dapB (4535765_01993).
  (2S,4S)-4-Hydroxy-2,3,4,5-tetrahydrodipicolinate => 2,3,4,5-Tetrahydrodipicolinate. 2,3,4,5-Tetrahydrodipicolinate + NADP+ + H2O <=> (2S,4S)-4-Hydroxy-2,3,4,5-tetrahydrodipicolinate + NADPH + H+ (R04199, EC 1.17.1.8). Catalysed by 4-hydroxy-tetrahydrodipicolinate reductase: dapB.

## Other genes on the map
  asd (4535765_00441): aspartate-semialdehyde dehydrogenase [K00133; EC 1.2.1.11]

## Compounds on the reference map, across all species
S-Adenosyl-L-methionine; Pyruvate; L-Aspartate; Sulfate; L-Arginine; L-Serine; L-Tyrosine; L-Threonine; Adenylyl sulfate; L-Aspartate 4-semialdehyde; Isonocardicin A; 3-(4-Hydroxyphenyl)pyruvate; Nocardicin E; Nocardicin A; 4-Phospho-L-aspartate; (S)-4-Hydroxymandelate; 4-Hydroxyphenylglyoxylate; 2,3,4,5-Tetrahydrodipicolinate; N-Acetyl-L-2-amino-6-oxopimelate; L-4-Hydroxyphenylglycine; SQ 26180; Nocardicin C; Isonocardicin C; Nocardicin G; (2S,4S)-4-Hydroxy-2,3,4,5-tetrahydrodipicolinate; C20911; C20912; C20913; C20914; C20915; C20916; Tabtoxin; Tabtoxinine-beta-lactam; Isotabtoxin; Tabtoxinine-delta-lactam; N1-Acetyl-tabtoxinine-beta-lactam; Sulfazecin; MM 42842; 3alpha-Hydroxy-3-aminoacylmonobactamic acid

## Related pathways
  Alanine, aspartate and glutamate metabolism; Glycine, serine and threonine metabolism; Lysine biosynthesis; Phenylalanine, tyrosine and tryptophan biosynthesis
